Organism: Zea mays
Source: MapMan bin assignment (MapMan store resource 537)

Component alpha/PsbE (1):
psbE

Component beta/PsbF (1):
- psbF (photosystem II protein VI)

MapMan bin: Photosynthesis > photophosphorylation > photosystem II > PS-II complex > reaction center complex > cytochrome b559 heterodimer
Identifier: 1.1.1.2.1.5
Parent bin: Photosynthesis > photophosphorylation > photosystem II > PS-II complex > reaction center complex
Child terms with annotated genes: Photosynthesis > photophosphorylation > photosystem II > PS-II complex > reaction center complex > cytochrome b559 heterodimer > component alpha/PsbE (1); Photosynthesis > photophosphorylation > photosystem II > PS-II complex > reaction center complex > cytochrome b559 heterodimer > component beta/PsbF (1)
